Tetrahydrofolate interconversion in Catellatospora bangladeshensis

Class: One-carbon metabolism. Proteins placed by automatic annotation (unreviewed entries).

Member: glycine hydroxymethyltransferase (EC 2.1.2.1). Genes: glyA_3 (Cba03nite_50960, A0A8J3JF08), glyA_2 (Cba03nite_30930, A0A8J3JR76), glyA_1 (Cba03nite_00950, A0A8J3NH04)
  (6R)-5,10-methylene-5,6,7,8-tetrahydrofolate + glycine + H2O = (6S)-5,6,7,8-tetrahydrofolate + L-serine [RHEA:15481]
Member: methylenetetrahydrofolate reductase (NADH) (EC 1.5.1.54); methylenetetrahydrofolate reductase [NAD(P)H] (EC 1.5.1.20). Genes: Cba03nite_03510 (A0A8J3NF29)
  (6S)-5-methyl-5,6,7,8-tetrahydrofolate + NAD(+) = (6R)-5,10-methylene-5,6,7,8-tetrahydrofolate + NADH + H(+) [RHEA:19821]
Member: methylenetetrahydrofolate dehydrogenase (NADP(+)) (EC 1.5.1.5); methenyltetrahydrofolate cyclohydrolase (EC 3.5.4.9). Genes: folD (Cba03nite_16400, A0A8J3NIF0)
  (6R)-5,10-methylene-5,6,7,8-tetrahydrofolate + NADP(+) = (6R)-5,10-methenyltetrahydrofolate + NADPH [RHEA:22812]
  (6R)-5,10-methenyltetrahydrofolate + H2O = (6R)-10-formyltetrahydrofolate + H(+) [RHEA:23700]
